# Coenzyme metabolism > tetrahydrofolate metabolism > tetrahydrofolate deformylase (PURU)

Organism: Dioscorea dumetorum
Source: MapMan bin assignment (PLAZA 5.0)

Genes assigned to this bin (2):
- DDU102G0144
- DDU598G0007

Identifier: 7.5.9
Parent bin: Coenzyme metabolism > tetrahydrofolate metabolism
